IAA biosynthesis VI (via indole-3-acetamide)

Organism: Panicum hallii ("FIL2")
Source: Plant Reactome R-PHA-1119388; GO: obsolete indoleacetic acid biosynthetic process via tryptophan (GO:0009848)

Inferred computationally, by protein orthology, from the curated rice pathway; names of forms and residue numbers follow that pathway's proteins.

Part of: Hormone signaling, transport, and metabolism

Steps:

Step 1. indole acetamide hydrolase/amidase
Inputs: indole-3-acetamide + H2O
Outputs: IAA + NH3
Takes place in: cytosol
Enzyme or catalyst: GQ55_5G439600, amidase activity (EC 3.5.1.4)
Where:
  IAA = indole-3-acetic acid

Genes (1): GQ55_5G439600